Organism: Novibacillus thermophilus. Proteins placed by automatic annotation (unreviewed entries).

Other members. Genes: B0W44_17185 (A0A1U9KB06)

Pathway: butanoate metabolism (lipid metabolism) in Novibacillus thermophilus.
